A KEGG organism pathway
Organism: Crossiella sp. CA-258035 (Prokaryotes > Bacteria > Actinomycetota > Crossiella)
Genes are placed on KEGG's reference pathway by orthology. The organism may not use every step.

Genes:
rnc (N8J89_34095): ribonuclease III [K03685; EC 3.1.26.3]
orn (N8J89_06300): oligoribonuclease [K13288; EC 3.1.-.-]
N8J89_33275: kinase [K07178; EC 2.7.11.1]

This pathway is Ribosome biogenesis in eukaryotes - Crossiella sp. CA-258035.
KEGG pathway cros03008
Class: Genetic Information Processing > Translation
